UDP-N-acetyl-alpha-D-glucosamine biosynthesis in Pichia kudriavzevii

Class: Nucleotide-sugar biosynthesis. Proteins placed by automatic annotation (unreviewed entries).

Sub-pathway: N-acetyl-alpha-D-glucosamine 1-phosphate from alpha-D-glucosamine 6-phosphate (route I)
Step 1 of 2: glucosamine-phosphate N-acetyltransferase (EC 2.3.1.4). Genes: BOH78_4808 (A0A099NWY0), C5L36_0B07670 (A0A2U9R317)
  D-glucosamine 6-phosphate + acetyl-CoA = N-acetyl-D-glucosamine 6-phosphate + CoA + H(+) [RHEA:10292]
Step 2 of 2: phosphoacetylglucosamine mutase (EC 5.4.2.3). Genes: C5L36_0A01370 (A0A099P4L8)
  N-acetyl-alpha-D-glucosamine 1-phosphate = N-acetyl-D-glucosamine 6-phosphate [RHEA:23804]

Sub-pathway: alpha-D-glucosamine 6-phosphate from D-fructose 6-phosphate
Step 1 of 1: glutamine--fructose-6-phosphate transaminase (isomerizing) (EC 2.6.1.16). Genes: C5L36_0E02390 (A0A2U9R9P6)
  D-fructose 6-phosphate + L-glutamine = D-glucosamine 6-phosphate + L-glutamate [RHEA:13237]
